Organism: Dothistroma septosporum NZE10. Proteins placed by automatic annotation (unreviewed entries).

Sub-pathway: L-homoserine from L-aspartate
Step 2 of 3: aspartate-semialdehyde dehydrogenase (EC 1.2.1.11). Genes: asd1 (DOTSEDRAFT_75634, M2XHS1)
  L-aspartate 4-semialdehyde + phosphate + NADP(+) = 4-phospho-L-aspartate + NADPH + H(+) [RHEA:24284]
Step 3 of 3: homoserine dehydrogenase (EC 1.1.1.3). Genes: DOTSEDRAFT_73788 (N1PFU3)
  L-homoserine + NADP(+) = L-aspartate 4-semialdehyde + NADPH + H(+) [RHEA:15761]

Not placed at a step:
Other members. Genes: DOTSEDRAFT_75904 (N1PBQ1)

Pathway: L-methionine biosynthesis via de novo pathway (amino-acid biosynthesis) in Dothistroma septosporum NZE10.
